Organism: Mycolicibacterium diernhoferi. Proteins placed by automatic annotation (unreviewed entries).

Sub-pathway: 2-oxobutanoate from L-threonine
Step 1 of 1: threonine ammonia-lyase (EC 4.3.1.19). Genes: ilvA (CRI78_04420, A0A1Q4HJD8)
  L-threonine = 2-oxobutanoate + NH4(+) [RHEA:22108]

Sub-pathway: L-isoleucine from 2-oxobutanoate
Step 1 of 4: acetolactate synthase (EC 2.2.1.6). Genes: CRI78_17235 (A0A1Q4HEL2), CRI78_26635 (A0A1Q4HFG2), CRI78_00405 (A0A1Q4HG35), CRI78_00410 (A0A1Q4HG46), iolD (CRI78_01960, A0A1Q4HL60), CRI78_11440 (A0A1Q4HLT1), CRI78_23860 (A0A2A7NQ13), CRI78_14540 (A0A2A7NTV0)
  2 pyruvate + H(+) = (2S)-2-acetolactate + CO2 [RHEA:25249]
Step 2 of 4: ketol-acid reductoisomerase (NADP(+)) (EC 1.1.1.86); ketol-acid reductoisomerase [NAD(P)(+)] (EC 1.1.1.383). Genes: ilvC (CRI78_00415, A0A1Q4HG31)
  (2R)-2,3-dihydroxy-3-methylbutanoate + NADP(+) = (2S)-2-acetolactate + NADPH + H(+) [RHEA:22068]
  (2R,3R)-2,3-dihydroxy-3-methylpentanoate + NADP(+) = (S)-2-ethyl-2-hydroxy-3-oxobutanoate + NADPH + H(+) [RHEA:13493]
Step 3 of 4: dihydroxy-acid dehydratase (EC 4.2.1.9). Genes: ilvD (CRI78_23810, A0A1Q4HH94)
  (2R)-2,3-dihydroxy-3-methylbutanoate = 3-methyl-2-oxobutanoate + H2O [RHEA:24809]
  (2R,3R)-2,3-dihydroxy-3-methylpentanoate = (S)-3-methyl-2-oxopentanoate + H2O [RHEA:27694]
Step 3 of 4: dihydroxy-acid dehydratase (EC 4.2.1.9). Genes: ilvD (CRI78_14015, A0A1Q4HJD2)
  (2R,3R)-2,3-dihydroxy-3-methylpentanoate = (S)-3-methyl-2-oxopentanoate + H2O [RHEA:27694]
  (2R)-2,3-dihydroxy-3-methylbutanoate = 3-methyl-2-oxobutanoate + H2O [RHEA:24809]
Step 4 of 4: branched-chain-amino-acid transaminase (EC 2.6.1.42). Genes: CRI78_10975 (A0A1Q4HM04)
  L-leucine + 2-oxoglutarate = 4-methyl-2-oxopentanoate + L-glutamate [RHEA:18321]
  L-valine + 2-oxoglutarate = 3-methyl-2-oxobutanoate + L-glutamate [RHEA:24813]
  L-isoleucine + 2-oxoglutarate = (S)-3-methyl-2-oxopentanoate + L-glutamate [RHEA:24801]

Pathway: L-isoleucine biosynthesis (amino-acid biosynthesis) in Mycolicibacterium diernhoferi.
